MapMan bin: Phytohormone action > abscisic acid > transport > abscisic acid transporter (AIT)
Species: Beta vulgaris subsp. vulgaris
Database: MapMan bin assignment (MapMan store resource 534)
Identifier: 11.1.4.1
Parent bin: Phytohormone action > abscisic acid > transport

Genes assigned to this bin (2):
- bv5_115190_kyfn
- bv6_154680_jyzp
